Dyella caseinilytica DHOB09

Carbohydrate-active enzymes of this genome, by CAZy family (locus or protein name [GenBank protein]).
Taxonomy ID: 1849581
Lineage: cellular organisms; Bacteria; Pseudomonadati; Pseudomonadota; Gammaproteobacteria; Lysobacterales; Rhodanobacteraceae; Dyella
Glycoside Hydrolases (GH) in 79 proteins; GlycosylTransferases (GT) in 54 proteins; Polysaccharide Lyases (PL) in 1 proteins; Carbohydrate Esterases (CE) in 3 proteins; Carbohydrate-Binding Modules (CBM) in 15 proteins

GH2
  ISN74_00065 [QRN53855.1]
  ISN74_09605 [QRN55549.1]
  ISN74_09575 [QRN55543.1]
GH2+CBM32+CBMnc+GH64
  ISN74_10205 [QRN55656.1]
GH3
  ISN74_15230 [QRN55956.1]
  ISN74_10250 [QRN55864.1]
  ISN74_10335 [QRN55678.1]
  ISN74_07470 (NagZ) [QRN55159.1]
GH9
  ISN74_18845 [QRN53445.1]
GH12
  ISN74_10220 [QRN55659.1]
GH13
  ISN74_01680 [QRN55713.1]
  ISN74_01670 [QRN54138.1]
GH16
  ISN74_09210 [QRN55847.1]
GH17
  ISN74_17725 [QRN53249.1]
GH17+GT2
  ISN74_03675 [QRN54482.1]
GH18
  ISN74_10340 [QRN55679.1]
  ISN74_02625 [QRN55734.1]
  ISN74_13525 [QRN52490.1]
GH20
  ISN74_10315 [QRN55675.1]
  ISN74_02645 [QRN54305.1]
  ISN74_18840 [QRN53444.1]
GH23
  ISN74_17730 [QRN53250.1]
  ISN74_03280 [QRN54416.1]
  ISN74_07985 [QRN55824.1]
GH23+CBM50
  ISN74_11800 [QRN52181.1]
  ISN74_07295 [QRN55821.1]
GH24
  ISN74_13050 [QRN52404.1]
  ISN74_07890 [QRN55239.1]
GH26
  ISN74_09715 (fragment) [QRN55567.1]
GH27
  ISN74_00220 [QRN55684.1]
  ISN74_09700 [QRN55564.1]
GH28
  ISN74_10030 [QRN55860.1]
GH29
  ISN74_09705 (fragment) [QRN55565.1]
  ISN74_10325 [QRN55677.1]
  ISN74_10345 [QRN55867.1]
  ISN74_10395 [QRN51932.1]
  ISN74_08535 [QRN55836.1]
GH31
  ISN74_01685 [QRN54140.1]
  ISN74_10245 [QRN55663.1]
  ISN74_10190 [QRN55653.1]
GH35
  ISN74_10255 [QRN55664.1]
  ISN74_00225 [QRN53884.1]
  ISN74_05940 [QRN54891.1]
GH36
  ISN74_05925 [QRN55801.1]
GH37
  ISN74_02770 [QRN54328.1]
GH43+CBM91
  ISN74_03490 [QRN54451.1]
GH65
  ISN74_02775 [QRN54329.1]
  ISN74_02800 (PgmB) [QRN54333.1]
  ISN74_02785 [QRN54331.1]
GH67
  ISN74_17135 [QRN53140.1]
GH73
  ISN74_18730 (FlgJ) [QRN53424.1]
GH74
  ISN74_10260 [QRN55665.1]
  ISN74_09710 [QRN55566.1]
GH78
  ISN74_19690 [QRN53597.1]
GH79
  ISN74_05930 [QRN54889.1]
GH89
  ISN74_16390 (fragment) [QRN53001.1]
GH92
  ISN74_09375 [QRN55505.1]
  ISN74_03650 [QRN54479.1]
  ISN74_02740 [QRN54323.1]
  ISN74_09595 [QRN55547.1]
  ISN74_10145 [QRN55645.1]
  ISN74_21000 [QRN53838.1]
GH94
  ISN74_09630 [QRN55554.1]
GH103
  ISN74_16545 (MltB) [QRN55974.1]
GH125
  ISN74_00060 [QRN53854.1]
GH141
  ISN74_05935 [QRN54890.1]
GH144
  ISN74_09625 [QRN55553.1]
GHnc
  ISN74_03400 [QRN54436.1]
  ISN74_00020 [QRN55682.1]
  ISN74_06780 [QRN55040.1]
  ISN74_06910 (MltG) [QRN55062.1]
  ISN74_16540 [QRN53030.1]
GT1
  ISN74_04265 [QRN54583.1]
  ISN74_05700 [QRN54848.1]
GT2
  ISN74_19300 [QRN53529.1]
  ISN74_10400 [QRN51933.1]
  ISN74_19035 (fragment) [QRN53480.1]
  ISN74_05120 [QRN54738.1]
  ISN74_16675 [QRN53055.1]
  ISN74_01940 [QRN54187.1]
  ISN74_03165 [QRN54397.1]
  ISN74_15335 [QRN52809.1]
  ISN74_03240 [QRN55747.1]
  ISN74_06400 (PgaC) [QRN54971.1]
  ISN74_19290 [QRN53527.1]
  ISN74_20690 [QRN53780.1]
  ISN74_16780 [QRN53076.1]
  ISN74_09960 [QRN55613.1]
  ISN74_17575 [QRN55988.1]
  ISN74_03140 [QRN55744.1]
GT4
  ISN74_03145 [QRN54393.1]
  ISN74_01965 [QRN54192.1]
  ISN74_19530 [QRN53569.1]
  ISN74_19500 [QRN53565.1]
  ISN74_09925 (fragment) [QRN55857.1]
  ISN74_19520 (fragment) [QRN53568.1]
  ISN74_01930 [QRN54185.1]
  ISN74_03155 [QRN54395.1]
  ISN74_11710 [QRN52164.1]
  ISN74_09920 [QRN55606.1]
GT4+GT4
  ISN74_16760 [QRN53072.1]
GT4+GT4+GT4
  ISN74_16810 [QRN53082.1]
GT9
  ISN74_06785 [QRN55041.1]
GT19
  ISN74_14160 (LpxB) [QRN52604.1]
GT21
  ISN74_17610 (HpnI) [QRN53229.1]
GT28
  ISN74_02400 (MurG) [QRN54262.1]
GT30
  ISN74_01980 (WaaA) [QRN54194.1]
GT41
  ISN74_11225 [QRN55884.1]
  ISN74_14590 [QRN52679.1]
GT51
  ISN74_16670 (MtgA) [QRN53054.1]
  ISN74_03710 (MrcB) [QRN54489.1]
  ISN74_15655 [QRN52868.1]
  ISN74_08955 (PbpC) [QRN55843.1]
GT84+GH189+GH94
  ISN74_09610 [QRN55550.1]
GT119
  ISN74_02395 (FtsW) [QRN54261.1]
  ISN74_16550 (RodA) [QRN53031.1]
GT121
  ISN74_01935 [QRN54186.1]
  ISN74_19295 [QRN53528.1]
GTnc
  ISN74_19280 (fragment) [QRN53525.1]
  ISN74_16750 (fragment) [QRN53070.1]
  ISN74_13975 (fragment) [QRN52569.1]
  ISN74_19285 [QRN53526.1]
  ISN74_19510 [QRN53567.1]
GTnc+GT2+GTnc
  ISN74_18650 (fragment) [QRN53411.1]
PL5
  ISN74_13760 [QRN52529.1]
CE4+GH153
  ISN74_06395 (PgaB) [QRN54970.1]
CE9
  ISN74_18875 (NagA) [QRN53450.1]
CE11
  ISN74_02430 [QRN54268.1]
CBM5
  ISN74_00280 [QRN53894.1]
CBM5+CBM5+GH18
  ISN74_13565 [QRN52494.1]
CBM5+GH18
  ISN74_13570 [QRN52495.1]
CBM48+GH13
  ISN74_19825 [QRN53621.1]
CBM50
  ISN74_16495 [QRN53021.1]
  ISN74_10835 [QRN55878.1]
  ISN74_06245 [QRN54943.1]
  ISN74_11085 [QRN52051.1]
  ISN74_19255 [QRN53520.1]
  ISN74_11235 [QRN52079.1]